Ncor2
Organism: Mus musculus (translated from human by orthology)
Evidence: text mining, prediction, high-throughput screens or automatic expansion of pathway diagrams; not curated as such by hand
Identifier: E9PY55

Text-mined or predicted regulation:
Casp1 (Caspase-1) acts on Ncor2 [Sparser; PMID 23041317]
Cdk1 (Cyclin-dependent kinase 1) acts on Ncor2 [NetworKIN; PMID 17570479]
Gsk3b (Glycogen synthase kinase-3 beta) acts on Ncor2 [NetworKIN; PMID 17570479]
Nfe2 acts on Ncor2 [Sparser; PMID 23041317]
Psmc5 (26S proteasome regulatory subunit 8) acts on Ncor2 [Sparser; PMID 23041317]
Ncor2 induces transcription of Ncor2 [ExTRI; PMID 14739255, 15870285]
Hif1a (Hypoxia-inducible factor 1-alpha) induces transcription of Ncor2 [ExTRI, ReMap, DoRothEA confidence D; PMID 21343542]
Ncor1 induces transcription of Ncor2 [ExTRI; PMID 16373395]
Nr0b1 (Nuclear receptor subfamily 0 group B member 1) induces transcription of Ncor2 [ExTRI; PMID 12771131]
Nr1i2 (Nuclear receptor subfamily 1 group I member 2) induces transcription of Ncor2 [ExTRI; PMID 16219912]
Nr5a2 induces transcription of Ncor2 [ExTRI, ReMap, DoRothEA confidence D; PMID 14515206]
Rbpj (Recombining binding protein suppressor of hairless) represses transcription of Ncor2 [GEREDB, ReMap, DoRothEA confidence D; PMID 11509665]
Transcription factors without a cited paper, each regulates transcription of Ncor2: Adnp, Arnt, Atf1, Atf2, Atf3, Atf7, Bach1, Bcl11a, Bcl6, Bhlhe22, Bhlhe40, Cebpd, Clock, Creb1, Crem, E2f1, E2f4, E2f6, Ebf1, Elf1, Elf3, Erg, Esrra, Etv1, Fli1, Fosl2, Foxa2, Foxm1, Foxp2, Gabpa, Gata6, Gm28047, Grhl2, Hbp1, Hnf4g, Hsf1, Ikzf1, Irf1, Jun, Jund, Kdm5b, Klf1, Klf4, Klf5, Klf6, Lyl1, Maf, Mafb, Max, Mbd2, Mbd3, Mef2a, Mxi1, Myb, Myc, Mycn, Mynn, Myod1, Ncoa2, Nfe2, Nfe2l2, Nfya, Nr2c2, Nr2f1, Nr2f2, Nr2f6, Nr3c1, Nr4a1, Nrf1, Pax6, Pbx2, Pdx1, Pgr, Pknox1, Pou5f1, Prdm14, Relb, Rfx1, Runx2, Runx3, Rxra, Setdb1, Six5, Smad3, Snai2, Sox6, Sox9, Sp1, Spib, Srebf2, Srf, Stat5a, Tbx21, Tcf12, Tcf7l2, Tead4, Tfap4, Tp63, Twist1, Usf1, Usf2, Yy1, Zbtb33, Zeb1, Zfp273, Zfp457, Zfp58, Zfp595, Zfp708, Zfp738, Zfp85, Zhx1, Zhx2, Zkscan1, Znf143, Znf207, Znf728, Znf750 [ReMap, DoRothEA confidence D]; Ahr, Ascl1, Klf9, Thap1 [HOCOMOCO, ReMap, DoRothEA confidence C]; Cebpa, Fos, Foxa1, Sox2 [PAZAR, DoRothEA confidence D]; Ctcf, Egr1, Epas1, Esr1, Ets1, Foxp1, Gata3, Hnf4a, Mitf, Runx1, Spi1, Stat1, Tal1, Tfap2c, Vdr, Znf263 [PAZAR, ReMap, DoRothEA confidence B]; Foxo1, Neurod1, Pax5 [JASPAR, ReMap, DoRothEA confidence C]; Maz, Mnt, Nfatc1, Nfic, Nr1h2, Tcf3, Zbtb7a [ARACNe-GTEx, ReMap, DoRothEA confidence C]; Tbp [HOCOMOCO, JASPAR, ReMap, DoRothEA confidence C]; Tp53 [HOCOMOCO, PAZAR, ReMap, DoRothEA confidence B]